Lipopolysaccharide biosynthesis in Shewanella sp. (strain ANA-3)
Subsystem of Path2Models BMID000000141152, a genome-scale metabolic model of Shewanella sp. (strain ANA-3). It holds 18 reactions and 25 genes.
The model assigns no subsystems; reactions are grouped by the KEGG pathway of their KEGG reaction, so a group may be only a fragment of its pathway. Arrows are two-way because the pipeline did not curate directions.

1. D-glycero-beta-D-manno-heptose 1,7-bisphosphate 7-phosphohydrolase (MNXR2786_i), EC 3.1.3.82
   D-glycero-beta-D-manno-heptose 1,7-bisphosphate + H2O ⇌ D-glycero-beta-D-manno-heptose 1-phosphate + phosphate  (intracellular)
   Genes: Shewana3_1583 or MetaCyc_GJ9K_1647_MONOMER
   KEGG R05647

2. ATP:D-glycero-beta-D-manno-heptose 1-phosphate adenylyltransferase (MNXR55602_i), EC 2.7.7.70
   H(+) + D-glycero-beta-D-manno-heptose 1-phosphate + ATP ⇌ diphosphate(3-) + ADP-D-glycero-D-manno-heptose(2-)  (intracellular)
   Genes: Shewana3_0849 or MetaCyc_GJ9K_875_MONOMER
   KEGG R05644

3. CTP:3-deoxy-D-manno-octulosonate cytidylyltransferase (MNXR3174_i), EC 2.7.7.38
   H(+) + diphosphate(3-) + CMP-3-deoxy-D-manno-octulosonate ⇌ CTP(3-) + 3-deoxy-D-manno-octulosonate  (intracellular)
   Genes: Shewana3_1906 or MetaCyc_GJ9K_1984_MONOMER
   KEGG R03351

4. 3-Deoxy-D-manno-octulosonate-8-phosphate 8-phosphohydrolase (MNXR3175_i), EC 3.1.3.45
   phosphate + 3-deoxy-D-manno-octulosonate ⇌ 8-phosphonato-3-deoxy-D-manno-oct-2-ulosonate(3-) + H2O  (intracellular)
   Genes: Shewana3_0676 or MetaCyc_GJ9K_701_MONOMER
   KEGG R03350

5. phosphoenolpyruvate:D-arabinose-5-phosphate C-(1-carboxyvinyl)transferase (phosphate-hydrolysing, 2-carboxy-2-oxoethyl-forming) (MNXR3176_i), EC 2.5.1.55, 4.1.2.16
   D-arabinose 5-phosphate + H2O + phosphoenolpyruvate ⇌ 8-phosphonato-3-deoxy-D-manno-oct-2-ulosonate(3-) + phosphate  (intracellular)
   Genes: Shewana3_0775 or MetaCyc_GJ9K_801_MONOMER
   KEGG R03254

6. ATP:D-glycero-beta-D-manno-heptose 7-phosphate 1-phosphotransferase (MNXR2785_i), EC 2.7.1.167
   H(+) + D-glycero-beta-D-manno-heptose 1,7-bisphosphate + ADP ⇌ D-glycero-beta-D-manno-heptose 7-phosphate + ATP  (intracellular)
   Genes: Shewana3_0849
   KEGG R05646

7. R05075 (MNXR26675_i), EC 2.3.1.-
   holo-[acyl-carrier protein] + Kdo2-lipid A(6-) ⇌ (KDO)2-(lauroyl)-lipid IVA + myristoyl-[acyl-carrier protein]  (intracellular)
   Genes: Shewana3_1866
   KEGG R05075

8. R05146 (MNXR37169_i), EC 2.3.1.-
   (KDO)2-(lauroyl)-lipid IVA + holo-[acyl-carrier protein] ⇌ a dodecanoyl-[acp] + (KDO)2-lipid IVA  (intracellular)
   Genes: Shewana3_0848
   KEGG R05146

9. CMP-3-deoxy-D-manno-oct-2-ulosonate:(KDO)-lipid IVA 3-deoxy-D-manno-oct-2-ulosonate transferase (MNXR3620_i), EC 2.4.99.13
   H(+) + CMP + (KDO)2-lipid IVA ⇌ (KDO)-lipid IVA + CMP-3-deoxy-D-manno-octulosonate  (intracellular)
   Genes: Shewana3_4102
   KEGG R05074, R06285

10. CMP-3-deoxy-D-manno-oct-2-ulosonate:lipid IVA 3-deoxy-D-manno-oct-2-ulosonate transferase (MNXR3619_i), EC 2.4.99.12
   H(+) + (KDO)-lipid IVA + CMP ⇌ lipid IVA(4-) + CMP-3-deoxy-D-manno-octulosonate  (intracellular)
   Genes: Shewana3_4102
   KEGG R04658

11. ATP:2,3,2',3'-tetrakis(3-hydroxytetradecanoyl)-D-glucosaminyl-beta-D-1,6-glucosaminyl-alpha-phosphate 4-O'-phosphotransferase (MNXR5010_i), EC 2.7.1.130
   H(+) + lipid IVA(4-) + ADP ⇌ lipid A disaccharide + ATP  (intracellular)
   Genes: Shewana3_2583 or MetaCyc_GJ9K_2684_MONOMER
   KEGG R04657

12. UDP-2,3-bis(3-hydroxytetradecanoyl)glucosamine:2,3-bis-(3-hydroxytetradecanoyl)-alpha-D-glucosaminyl-1-phosphate 2,3-bis(3-hydroxytetradecanoyl)-glucosaminyltransferase (MNXR55674_i), EC 2.4.1.182
   H(+) + lipid A disaccharide + UDP ⇌ UDP-2,3-bis(3-hydroxytetradecanoyl)-D-glucosamine(2-) + lipid X(2-)  (intracellular)
   Genes: Shewana3_2802 or MetaCyc_GJ9K_2684_MONOMER or MetaCyc_GJ9K_2907_MONOMER
   KEGG R04606

13. UDP-2,3-bis[(3R)-3-hydroxymyristoyl]-alpha-D-glucosamine 2,3-bis[(3R)-3-hydroxymyristoyl]-beta-D-glucosaminyl 1-phosphate phosphohydrolase (MNXR5314_i), EC 3.6.1.54
   2 H(+) + lipid X(2-) + UMP(2-) ⇌ UDP-2,3-bis(3-hydroxytetradecanoyl)-D-glucosamine(2-) + H2O  (intracellular)
   Genes: Shewana3_2666 or MetaCyc_GJ9K_2771_MONOMER
   KEGG R04549

14. (3R)-3-hydroxymyristoyl-[acyl-carrier protein]:UDP-3-O-[(3R)-3-hydroxymyristoyl]-alpha-D-glucosamine N-acetyltransferase (MNXR36061_i), EC 2.3.1.191
   UDP-2,3-bis(3-hydroxytetradecanoyl)-D-glucosamine(2-) + holo-[acyl-carrier protein] ⇌ (3R)-3-Hydroxytetradecanoyl-[acyl-carrier protein] + UDP-3-O-[(3R)-3-hydroxytetradecanoyl]-D-glucosamine(1-)  (intracellular)
   Genes: Shewana3_2805
   KEGG R04550

15. (R)-3-Hydroxytetradecanoly-[acyl-carrier-protein]:UDP-N-acetyl-glucosamine 3-O-(3-hydroxytetradecanoyl)transferase (MNXR36064_i), EC 2.3.1.129
   UDP-3-O-[(3R)-3-hydroxytetradecanoyl]-N-acetyl-alpha-D-glucosamine + holo-[acyl-carrier protein] ⇌ (3R)-3-Hydroxytetradecanoyl-[acyl-carrier protein] + UDP-N-acetyl-alpha-D-glucosamine(2-)  (intracellular)
   Genes: Shewana3_2803
   KEGG R04567

16. UDP-3-O-[(3R)-3-hydroxymyristoyl]-N-acetylglucosamine amidohydrolase (MNXR56025_i), EC 3.5.1.108
   H2O + UDP-3-O-[(3R)-3-hydroxytetradecanoyl]-N-acetyl-alpha-D-glucosamine ⇌ UDP-3-O-[(3R)-3-hydroxytetradecanoyl]-D-glucosamine(1-) + acetate  (intracellular)
   Genes: Shewana3_3738 or MetaCyc_GJ9K_3861_MONOMER
   KEGG R04587

17. ATP:(KDO)-lipid IVA 3-deoxy-alpha-D-manno-oct-2-ulopyranose 4-phosphotransferase (MNXR9049_i), EC 2.7.1.166
   H(+) + 4-phospho-(KDO)-lipid IVA + ADP ⇌ (KDO)-lipid IVA + ATP  (intracellular)
   Genes: Shewana3_4101 or MetaCyc_GJ9K_4228_MONOMER
   KEGG R09767

18. D-glycero-alpha-D-manno-heptose 1,7-bisphosphate 7-phosphohydrolase (MNXR9056_i), EC 3.1.3.83
   H2O + D-glycero-alpha-D-manno-heptose 1,7-bisphosphate ⇌ D-glycero-alpha-D-manno-heptose 1-phosphate + phosphate  (intracellular)
   Genes: Shewana3_1583
   KEGG R09771

Genes: Shewana3_1906, MetaCyc_GJ9K_1984_MONOMER, Shewana3_0676, MetaCyc_GJ9K_701_MONOMER, Shewana3_2583, MetaCyc_GJ9K_2684_MONOMER, Shewana3_2802, MetaCyc_GJ9K_2907_MONOMER, Shewana3_1583, MetaCyc_GJ9K_1647_MONOMER, Shewana3_0849, MetaCyc_GJ9K_875_MONOMER, Shewana3_0848, Shewana3_1866, Shewana3_4102, Shewana3_2666, MetaCyc_GJ9K_2771_MONOMER, Shewana3_0775, MetaCyc_GJ9K_801_MONOMER, Shewana3_2805, Shewana3_3738, MetaCyc_GJ9K_3861_MONOMER, Shewana3_2803, Shewana3_4101, MetaCyc_GJ9K_4228_MONOMER